Organism: Amnibacterium flavum. Proteins placed by automatic annotation (unreviewed entries).

Member: phosphoenolpyruvate guanylyltransferase (EC 2.7.7.105). Genes: cofC (DDQ50_06305, A0A2V1HXI9)
  phosphoenolpyruvate + GTP + H(+) = enolpyruvoyl-2-diphospho-5'-guanosine + diphosphate [RHEA:30519]

Pathway: coenzyme F420 biosynthesis (cofactor biosynthesis) in Amnibacterium flavum.
